One subsystem of EMBL GEMs Kocuria salsicia G1, a genome-scale metabolic model of Kocuria salsicia G1: 10 reactions and 4 genes.
The model file names no subsystems; reactions are grouped by the subsystem or pathway that their identifiers have in BiGG, VMH, KEGG or MetaCyc, so a group may be only a fragment of its pathway.

1. Murein D,D-endopeptidase (murein5px4p) (periplasm)
   H2O + Two disacharide linked murein units, pentapeptide crosslinked tetrapeptide (A2pm->D-ala) (middle of chain) -> Two linked disacharide pentapeptide and tetrapeptide murein units (uncrosslinked, middle of chain)  (periplasm)
   Genes: WP_055082555.1

2. Murein D,D-endopeptidase (murein4px4px4p) (periplasm)
   H2O + Three disacharide linked murein units (tetrapeptide crosslinked tetrapeptide (A2pm->D-ala) & tetrapeptide corsslinked tetrapeptide (A2pm->D-ala)) (middle of chain) -> Three disacharide linked murein units (tetrapeptide crosslinked tetrapeptide (A2pm->D-ala), one uncrosslinked tetrapaptide) (middle of chain)  (periplasm)
   Genes: WP_055082555.1

3. Murein lytic transglycosylase (murein4px4p4p) (periplasm)
   Three disacharide linked murein units (tetrapeptide crosslinked tetrapeptide (A2pm->D-ala), one uncrosslinked tetrapaptide) (middle of chain) -> N-Acetyl-D-glucosamine(anhydrous)N-Acetylmuramyl-tetrapeptide + Two disacharide linked murein units, tetrapeptide corsslinked tetrapeptide (A2pm->D-ala) (middle of chain)  (periplasm)
   Genes: WP_082681999.1

4. N-Acetyl-D-glucosamine(anhydrous)N-Acetylmuramyl-tetrapeptide amidase (periplasm)
   N-Acetyl-D-glucosamine(anhydrous)N-Acetylmuramyl-tetrapeptide + H2O -> L-alanine-D-glutamate-meso-2,6-diaminoheptanedioate-D-alanine + N-Acetyl-D-glucosamine(anhydrous)N-Acetylmuramic acid  (periplasm)

5. N-Acetyl-D-glucosamine(anhydrous)N-Acetylmuramyl-tetrapeptide L,D-carboxypeptidase (periplasmic)
   N-Acetyl-D-glucosamine(anhydrous)N-Acetylmuramyl-tetrapeptide + H2O -> D-Alanine + N-Acetyl-D-glucosamine(anhydrous)N-Acetylmuramyl-tripeptide  (periplasm)

6. N-Acetyl-D-glucosamine(anhydrous)N-Acetylmuramyl-tripeptide amidase (periplasm)
   N-Acetyl-D-glucosamine(anhydrous)N-Acetylmuramyl-tripeptide + H2O -> L-alanine-D-glutamate-meso-2,6-diaminoheptanedioate + N-Acetyl-D-glucosamine(anhydrous)N-Acetylmuramic acid  (periplasm)

7. Murein D,D-endopeptidase (murein4px4p) (periplasm)
   H2O + Two disacharide linked murein units, tetrapeptide corsslinked tetrapeptide (A2pm->D-ala) (middle of chain) -> Two linked disacharide tetrapeptide murein units (uncrosslinked, middle of chain)  (periplasm)
   Genes: WP_055082555.1

8. Murein lytic transglycosylase (murein4p4p) (periplasm)
   Two linked disacharide tetrapeptide murein units (uncrosslinked, middle of chain) -> 2 N-Acetyl-D-glucosamine(anhydrous)N-Acetylmuramyl-tetrapeptide  (periplasm)
   Genes: WP_082681999.1

9. Murein L,D-endopeptidase (murein5px3p) (periplasm)
   H2O + Two disacharide linked murein units, pentapeptide corsslinked tripeptide (A2pm->A2pm) (middle of chain) -> Two linked disacharide pentapeptide and tripeptide murein units (uncrosslinked, middle of chain)  (periplasm)
   Genes: WP_083482401.1 or WP_083482402.1

10. Murein lytic transglycosylase (murein4p3p) (periplasm)
   Two linked disacharide tetrapeptide and tripeptide murein units (uncrosslinked, middle of chain) -> N-Acetyl-D-glucosamine(anhydrous)N-Acetylmuramyl-tripeptide + N-Acetyl-D-glucosamine(anhydrous)N-Acetylmuramyl-tetrapeptide  (periplasm)
   Genes: WP_082681999.1

Genes: WP_055082555.1, WP_083482401.1, WP_083482402.1, WP_082681999.1

Subsystem: Murein Recycling